Organism: Homo sapiens

Predicted complexes listed under this subunit:
TSPAN15, [this subunit] [hu.MAP]

Subunit: FAM241B